Organism: Thermovirga lienii DSM 17291. Proteins placed by automatic annotation (unreviewed entries).

Sub-pathway: dimethylallyl diphosphate from (2E)-4-hydroxy-3-methylbutenyl diphosphate
Step 1 of 1: 4-hydroxy-3-methylbut-2-enyl diphosphate reductase (EC 1.17.7.4). Genes: ispH (Tlie_0877, G7V9R0)
  dimethylallyl diphosphate + 2 oxidized [2Fe-2S]-[ferredoxin] + H2O = (2E)-4-hydroxy-3-methylbut-2-enyl diphosphate + 2 reduced [2Fe-2S]-[ferredoxin] + 2 H(+) [RHEA:24825]
  isopentenyl diphosphate + 2 oxidized [2Fe-2S]-[ferredoxin] + H2O = (2E)-4-hydroxy-3-methylbut-2-enyl diphosphate + 2 reduced [2Fe-2S]-[ferredoxin] + 2 H(+) [RHEA:24488]

Pathway: dimethylallyl diphosphate biosynthesis (isoprenoid biosynthesis) in Thermovirga lienii DSM 17291.
